IMP biosynthesis via salvage pathway in Rousettus aegyptiacus

Class: Purine metabolism. Proteins placed by automatic annotation (unreviewed entries).

Sub-pathway: IMP from AMP
Step 1 of 1: AMP deaminase (EC 3.5.4.6). Genes: HJG63_000636 (A0A7J8BB83), HJG63_000637 (A0A7J8BBQ2), HJG63_000638 (A0A7J8GVD1)
  AMP + H2O + H(+) = IMP + NH4(+) [RHEA:14777]

Sub-pathway: IMP from hypoxanthine
Step 1 of 1: hypoxanthine phosphoribosyltransferase (EC 2.4.2.8). Genes: HJG63_016016 (A0A7J8E9L5)
  IMP + diphosphate = hypoxanthine + 5-phospho-alpha-D-ribose 1-diphosphate [RHEA:17973]
Step 1 of 1: hypoxanthine phosphoribosyltransferase (EC 2.4.2.8). Genes: HJG63_006411 (A0A7J8EJB6)
  GMP + diphosphate = guanine + 5-phospho-alpha-D-ribose 1-diphosphate [RHEA:25424]
  IMP + diphosphate = hypoxanthine + 5-phospho-alpha-D-ribose 1-diphosphate [RHEA:17973]

Not placed at a step:
Other members. Genes: HJG63_000637 (A0A7J8BBJ2)
